Organism: Roseinatronobacter ekhonensis. Proteins placed by automatic annotation (unreviewed entries).

Member: molybdopterin synthase (EC 2.8.1.12). Genes: moaE (ROE7235_01877, A0A3B0MTG0)
  2 [molybdopterin-synthase sulfur-carrier protein]-C-terminal-Gly-aminoethanethioate + cyclic pyranopterin phosphate + H2O = molybdopterin + 2 [molybdopterin-synthase sulfur-carrier protein]-C-terminal Gly-Gly + 2 H(+) [RHEA:26333]
Member: molybdopterin molybdotransferase (EC 2.10.1.1). Genes: moeA (ROE7235_00827, A0A3B0M4Q4)
  adenylyl-molybdopterin + molybdate = Mo-molybdopterin + AMP + H(+) [RHEA:35047]
Member: GTP 3',8-cyclase (EC 4.1.99.22). Genes: moaA (ROE7235_01613, A0A3B0M7H1)
  GTP + AH2 + S-adenosyl-L-methionine = (8S)-3',8-cyclo-7,8-dihydroguanosine 5'-triphosphate + 5'-deoxyadenosine + L-methionine + A + H(+) [RHEA:49576]
Member: cyclic pyranopterin monophosphate synthase (EC 4.6.1.17). Genes: moaC (ROE7235_00828, A0A3B0MT16)
  (8S)-3',8-cyclo-7,8-dihydroguanosine 5'-triphosphate = cyclic pyranopterin phosphate + diphosphate [RHEA:49580]
Other members. Genes: moaB (ROE7235_01321, A0A3B0M6K7), ROE7235_01597 (A0A3B0MVJ6)

Pathway: molybdopterin biosynthesis (cofactor biosynthesis) in Roseinatronobacter ekhonensis.
